Folate transport and metabolism - Chenggangzhangella methanolivorans
KEGG pathway cmet04981
Organism: Chenggangzhangella methanolivorans (Prokaryotes > Bacteria > Alphaproteobacteria > Chenggangzhangella)
Derived from the reference map by orthology, which does not show that the pathway is active here.
Only part of this genome's gene assignments is listed here.
Class: Organismal Systems > Digestive system

## Genes
- K6K41_03200: dihydrofolate reductase [K00287; EC 1.5.1.3]
- K6K41_03215: thymidylate synthase [K00560; EC 2.1.1.45]
- K6K41_00990: serine hydroxymethyltransferase [K00600; EC 2.1.2.1]
